Exchange and demand reactions in unclassified Muribaculaceae (metagenomic species pangenome msp_0511)
Subsystem of Gut microbiome atlas model msp_0511, a genome-scale metabolic model of unclassified Muribaculaceae (metagenomic species pangenome msp_0511). It holds 127 reactions.

Boundary reactions, boundary, both ways: Cl-; Cu2+; Mg; Ca2+; H2O; H2; Fe2+; fe3; L-Alanine; L-Arginine; L-Asparagine; L-Aspartate; L-Cysteine; L-Glutamate; L-Glutamine; L-Histidine; L-Isoleucine; L-Leucine; L-Lysine; L-Methionine; L-Phenylalanine; L-Threonine; L-Tryptophan; L-Tyrosine; L-Valine; Glycine; L-Proline; Mn2+; Co2+; Folate; H+; Zn2+; L-Serine.

Boundary reactions, boundary, enters the system: Sulfate; Phosphate; D-Glucose; Adenosine; AMP; Deoxyadenosine; Deoxycytidine; D-Ribose; Heme; HYXN; Inosine; LACT; Maltose; Niacin; Pyridoxal; Riboflavin; Sucrose; Thyminose; Uracil; Uridine; PAN; D-Fructose; D-Mannose; beta D-Galactose; Starch.

Boundary reactions, boundary, closed by default: NH3; Nitrite; O2; Amylotriose; BIOT; Cytidine; Cytosine; D-Alanine; Deoxyguanosine; Deoxyinosine; Deoxyuridine; D-Serine; Glycerol; GSH; Guanine; Homocysteine; L-Inositol; Ornithine; PPi; XAN; 5'-Deoxyadenosine; Calomide; Carnosine; Cbl; Cys-Gly; Glycolaldehyde; Maltohexaose; Methanol; N-Acetyl-D-glucosamine; Putrescine; Sorbitol; Spermidine; Taurine; Thiamin; TRHL; Adenine; Nicotinamide; D-Glutamate; N-Acetyl-D-mannosamine; Siroheme; Menaquinone 7; 2-Demethylmenaquinone 8; Menaquinone 8; Ubiquinone-8; ABEE; Neu5Ac; Nicotinamide ribonucleotide; 1,2-Diacyl-sn-glycerol dioctadecanoyl; L-Fucose; Amylose; Melitose; H2O2; Sulfite.

Boundary reactions, boundary, leaves the system: Biomass; D-Lactate; Formate; Propionate; CO2; Acetate; Succinate; (S,S)-2,3-Butanediol; H2S; Acetaldehyde; Choline; Acetoacetate; Formaldehyde; Fumarate; indol; Isovaleric acid.